Organism: Raphanus sativus
Source: PlantRegMap
Method: promoter motif matches that lie in conserved elements or pass the FunTFBS conservation filter

Targets with a functional binding site (FunTFBS) (176):
Rsa1.0_02165.1_g00010.1, Rsa1.0_06447.1_g00001.1, Rsa1.0_00178.1_g00028.1, Rsa1.0_00123.1_g00024.1, Rsa1.0_00382.1_g00030.1, Rsa1.0_00067.1_g00012.1, Rsa1.0_00220.1_g00019.1, Rsa1.0_03009.1_g00002.1, Rsa1.0_02319.1_g00005.1, Rsa1.0_00842.1_g00010.1, Rsa1.0_00915.1_g00013.1, Rsa1.0_00678.1_g00012.1, Rsa1.0_00363.1_g00006.1, Rsa1.0_00148.1_g00003.1, Rsa1.0_00972.1_g00010.1, Rsa1.0_01553.1_g00001.1, Rsa1.0_01803.1_g00010.1, Rsa1.0_02520.1_g00002.1, Rsa1.0_02621.1_g00010.1, Rsa1.0_04556.1_g00001.1, Rsa1.0_00562.1_g00004.1, Rsa1.0_00898.1_g00002.1, Rsa1.0_00542.1_g00017.1, Rsa1.0_01157.1_g00010.1, Rsa1.0_00380.1_g00024.1,
Rsa1.0_00015.1_g00022.1, Rsa1.0_02392.1_g00005.1, Rsa1.0_00019.1_g00053.1, Rsa1.0_00220.1_g00018.1, Rsa1.0_01603.1_g00001.1, Rsa1.0_01380.1_g00002.1, Rsa1.0_02800.1_g00002.1, Rsa1.0_06447.1_g00002.1, Rsa1.0_00037.1_g00028.1, Rsa1.0_05753.1_g00003.1, Rsa1.0_02413.1_g00004.1, Rsa1.0_00092.1_g00065.1, Rsa1.0_00146.1_g00018.1, Rsa1.0_01964.1_g00006.1, Rsa1.0_01750.1_g00006.1, Rsa1.0_01380.1_g00003.1, Rsa1.0_02379.1_g00005.1, Rsa1.0_00469.1_g00011.1, Rsa1.0_04022.1_g00001.1, Rsa1.0_00087.1_g00063.1, Rsa1.0_05837.1_g00001.1, Rsa1.0_02888.1_g00001.1, Rsa1.0_00127.1_g00017.1, Rsa1.0_03028.1_g00002.1, Rsa1.0_00419.1_g00010.1,
Rsa1.0_04811.1_g00001.1, Rsa1.0_02888.1_g00002.1, Rsa1.0_01182.1_g00014.1, Rsa1.0_00021.1_g00003.1, Rsa1.0_00994.1_g00002.1, Rsa1.0_02432.1_g00005.1, Rsa1.0_02226.1_g00001.1, Rsa1.0_00160.1_g00018.1, Rsa1.0_00009.1_g00038.1, Rsa1.0_02300.1_g00004.1, Rsa1.0_03258.1_g00003.1, Rsa1.0_00711.1_g00002.1, Rsa1.0_03263.1_g00006.1, Rsa1.0_00796.1_g00001.1, Rsa1.0_01529.1_g00003.1, Rsa1.0_00087.1_g00062.1, Rsa1.0_02202.1_g00003.1, Rsa1.0_00131.1_g00066.1, Rsa1.0_00211.1_g00007.1, Rsa1.0_03418.1_g00004.1, Rsa1.0_00092.1_g00084.1, Rsa1.0_03990.1_g00004.1, Rsa1.0_00280.1_g00018.1, Rsa1.0_01413.1_g00002.1, Rsa1.0_01656.1_g00008.1,
Rsa1.0_01645.1_g00007.1, Rsa1.0_00025.1_g00048.1, Rsa1.0_01399.1_g00006.1, Rsa1.0_00114.1_g00008.1, Rsa1.0_00245.1_g00016.1, Rsa1.0_00480.1_g00021.1, Rsa1.0_01046.1_g00004.1, Rsa1.0_00980.1_g00013.1, Rsa1.0_01975.1_g00012.1, Rsa1.0_01530.1_g00008.1, Rsa1.0_00661.1_g00008.1, Rsa1.0_00213.1_g00006.1, Rsa1.0_01077.1_g00004.1, Rsa1.0_00556.1_g00035.1, Rsa1.0_00040.1_g00003.1, Rsa1.0_01218.1_g00002.1, Rsa1.0_03598.1_g00003.1, Rsa1.0_00578.1_g00002.1, Rsa1.0_00978.1_g00006.1, Rsa1.0_01225.1_g00006.1, Rsa1.0_00087.1_g00005.1, Rsa1.0_00263.1_g00005.1, Rsa1.0_02268.1_g00002.1, Rsa1.0_04411.1_g00007.1, Rsa1.0_00071.1_g00005.1,
Rsa1.0_00127.1_g00016.1, Rsa1.0_06102.1_g00001.1, Rsa1.0_01075.1_g00006.1, Rsa1.0_02244.1_g00003.1, Rsa1.0_00034.1_g00024.1, Rsa1.0_00722.1_g00002.1, Rsa1.0_00087.1_g00043.1, Rsa1.0_00047.1_g00032.1, Rsa1.0_01350.1_g00001.1, Rsa1.0_03263.1_g00005.1, Rsa1.0_00324.1_g00006.1, Rsa1.0_01182.1_g00013.1, Rsa1.0_06356.1_g00003.1, Rsa1.0_00636.1_g00010.1, Rsa1.0_00456.1_g00006.1, Rsa1.0_00201.1_g00038.1, Rsa1.0_05653.1_g00003.1, Rsa1.0_01505.1_g00010.1, Rsa1.0_00484.1_g00011.1, Rsa1.0_00101.1_g00004.1, Rsa1.0_02070.1_g00006.1, Rsa1.0_01836.1_g00007.1, Rsa1.0_00401.1_g00023.1, Rsa1.0_00007.1_g00006.1, Rsa1.0_01097.1_g00001.1,
Rsa1.0_01877.1_g00006.1, Rsa1.0_00578.1_g00006.1, Rsa1.0_00047.1_g00033.1, Rsa1.0_02754.1_g00003.1, Rsa1.0_00661.1_g00017.1, Rsa1.0_05342.1_g00001.1, Rsa1.0_00687.1_g00002.1, Rsa1.0_00117.1_g00008.1, Rsa1.0_00645.1_g00008.1, Rsa1.0_06571.1_g00001.1, Rsa1.0_00636.1_g00009.1, Rsa1.0_00661.1_g00002.1, Rsa1.0_00192.1_g00024.1, Rsa1.0_01136.1_g00010.1, Rsa1.0_03842.1_g00003.1, Rsa1.0_00320.1_g00005.1, Rsa1.0_00392.1_g00011.1, Rsa1.0_00038.1_g00038.1, Rsa1.0_00661.1_g00018.1, Rsa1.0_04250.1_g00005.1, Rsa1.0_03319.1_g00002.1, Rsa1.0_01603.1_g00002.1, Rsa1.0_02210.1_g00001.1, Rsa1.0_03381.1_g00004.1, Rsa1.0_00980.1_g00002.1,
Rsa1.0_01046.1_g00005.1, Rsa1.0_02584.1_g00004.1, Rsa1.0_00114.1_g00007.1, Rsa1.0_01629.1_g00003.1, Rsa1.0_03912.1_g00001.1, Rsa1.0_00748.1_g00009.1, Rsa1.0_00112.1_g00027.1, Rsa1.0_03249.1_g00008.1, Rsa1.0_02633.1_g00002.1, Rsa1.0_06543.1_g00001.1, Rsa1.0_00398.1_g00012.1, Rsa1.0_00240.1_g00003.1, Rsa1.0_00645.1_g00007.1, Rsa1.0_00671.1_g00014.1, Rsa1.0_04081.1_g00003.1, Rsa1.0_00269.1_g00015.1, Rsa1.0_02506.1_g00002.1, Rsa1.0_04556.1_g00002.1, Rsa1.0_02273.1_g00005.1, Rsa1.0_00190.1_g00053.1, Rsa1.0_03022.1_g00002.1, Rsa1.0_00212.1_g00004.1, Rsa1.0_03912.1_g00002.1, Rsa1.0_01424.1_g00002.1, Rsa1.0_02719.1_g00003.1,
Rsa1.0_00326.1_g00008.1

Targets with a motif in a conserved element (273):
Rsa1.0_00008.1_g00063.1, Rsa1.0_00008.1_g00064.1, Rsa1.0_00009.1_g00052.1, Rsa1.0_00010.1_g00010.1, Rsa1.0_00012.1_g00006.1, Rsa1.0_00012.1_g00025.1, Rsa1.0_00017.1_g00023.1, Rsa1.0_00018.1_g00034.1, Rsa1.0_00028.1_g00026.1, Rsa1.0_00035.1_g00005.1, Rsa1.0_00036.1_g00033.1, Rsa1.0_00036.1_g00034.1, Rsa1.0_00037.1_g00015.1, Rsa1.0_00037.1_g00021.1, Rsa1.0_00038.1_g00027.1, Rsa1.0_00041.1_g00039.1, Rsa1.0_00044.1_g00057.1, Rsa1.0_00046.1_g00015.1, Rsa1.0_00048.1_g00014.1, Rsa1.0_00048.1_g00016.1, Rsa1.0_00052.1_g00015.1, Rsa1.0_00053.1_g00006.1, Rsa1.0_00066.1_g00029.1, Rsa1.0_00067.1_g00026.1, Rsa1.0_00072.1_g00025.1,
Rsa1.0_00073.1_g00011.1, Rsa1.0_00078.1_g00016.1, Rsa1.0_00082.1_g00004.1, Rsa1.0_00082.1_g00037.1, Rsa1.0_00088.1_g00001.1, Rsa1.0_00088.1_g00002.1, Rsa1.0_00098.1_g00012.1, Rsa1.0_00098.1_g00018.1, Rsa1.0_00100.1_g00039.1, Rsa1.0_00101.1_g00048.1, Rsa1.0_00101.1_g00049.1, Rsa1.0_00107.1_g00039.1, Rsa1.0_00110.1_g00006.1, Rsa1.0_00119.1_g00023.1, Rsa1.0_00123.1_g00003.1, Rsa1.0_00124.1_g00036.1, Rsa1.0_00127.1_g00028.1, Rsa1.0_00128.1_g00051.1, Rsa1.0_00131.1_g00016.1, Rsa1.0_00131.1_g00017.1, Rsa1.0_00146.1_g00025.1, Rsa1.0_00171.1_g00012.1, Rsa1.0_00173.1_g00020.1, Rsa1.0_00173.1_g00040.1, Rsa1.0_00178.1_g00020.1,
Rsa1.0_00178.1_g00021.1, Rsa1.0_00178.1_g00022.1, Rsa1.0_00180.1_g00022.1, Rsa1.0_00182.1_g00016.1, Rsa1.0_00190.1_g00017.1, Rsa1.0_00193.1_g00016.1, Rsa1.0_00195.1_g00028.1, Rsa1.0_00213.1_g00019.1, Rsa1.0_00215.1_g00003.1, Rsa1.0_00220.1_g00022.1, Rsa1.0_00221.1_g00002.1, Rsa1.0_00224.1_g00030.1, Rsa1.0_00237.1_g00012.1, Rsa1.0_00253.1_g00004.1, Rsa1.0_00253.1_g00005.1, Rsa1.0_00254.1_g00007.1, Rsa1.0_00254.1_g00016.1, Rsa1.0_00264.1_g00014.1, Rsa1.0_00268.1_g00011.1, Rsa1.0_00269.1_g00029.1, Rsa1.0_00269.1_g00045.1, Rsa1.0_00289.1_g00002.1, Rsa1.0_00289.1_g00003.1, Rsa1.0_00294.1_g00016.1, Rsa1.0_00294.1_g00017.1,
Rsa1.0_00301.1_g00017.1, Rsa1.0_00305.1_g00025.1, Rsa1.0_00306.1_g00010.1, Rsa1.0_00323.1_g00023.1, Rsa1.0_00326.1_g00019.1, Rsa1.0_00333.1_g00016.1, Rsa1.0_00335.1_g00023.1, Rsa1.0_00349.1_g00015.1, Rsa1.0_00353.1_g00001.1, Rsa1.0_00360.1_g00004.1, Rsa1.0_00363.1_g00004.1, Rsa1.0_00365.1_g00015.1, Rsa1.0_00380.1_g00005.1, Rsa1.0_00411.1_g00015.1, Rsa1.0_00412.1_g00014.1, Rsa1.0_00416.1_g00016.1, Rsa1.0_00421.1_g00010.1, Rsa1.0_00426.1_g00002.1, Rsa1.0_00429.1_g00006.1, Rsa1.0_00429.1_g00007.1, Rsa1.0_00439.1_g00016.1, Rsa1.0_00443.1_g00007.1, Rsa1.0_00449.1_g00012.1, Rsa1.0_00453.1_g00011.1, Rsa1.0_00464.1_g00015.1,
Rsa1.0_00465.1_g00007.1, Rsa1.0_00472.1_g00015.1, Rsa1.0_00472.1_g00016.1, Rsa1.0_00478.1_g00012.1, Rsa1.0_00480.1_g00020.1, Rsa1.0_00480.1_g00022.1, Rsa1.0_00487.1_g00006.1, Rsa1.0_00489.1_g00010.1, Rsa1.0_00502.1_g00013.1, Rsa1.0_00503.1_g00014.1, Rsa1.0_00503.1_g00016.1, Rsa1.0_00516.1_g00017.1, Rsa1.0_00532.1_g00001.1, Rsa1.0_00542.1_g00002.1, Rsa1.0_00542.1_g00003.1, Rsa1.0_00583.1_g00016.1, Rsa1.0_00589.1_g00031.1, Rsa1.0_00596.1_g00010.1, Rsa1.0_00604.1_g00003.1, Rsa1.0_00612.1_g00012.1, Rsa1.0_00621.1_g00002.1, Rsa1.0_00640.1_g00006.1, Rsa1.0_00671.1_g00010.1, Rsa1.0_00677.1_g00009.1, Rsa1.0_00678.1_g00018.1,
Rsa1.0_00697.1_g00003.1, Rsa1.0_00699.1_g00002.1, Rsa1.0_00710.1_g00011.1, Rsa1.0_00713.1_g00004.1, Rsa1.0_00714.1_g00005.1, Rsa1.0_00720.1_g00007.1, Rsa1.0_00720.1_g00008.1, Rsa1.0_00734.1_g00011.1, Rsa1.0_00755.1_g00004.1, Rsa1.0_00760.1_g00008.1, Rsa1.0_00782.1_g00001.1, Rsa1.0_00782.1_g00008.1, Rsa1.0_00786.1_g00005.1, Rsa1.0_00790.1_g00006.1, Rsa1.0_00803.1_g00009.1, Rsa1.0_00804.1_g00008.1, Rsa1.0_00807.1_g00008.1, Rsa1.0_00825.1_g00004.1, Rsa1.0_00825.1_g00005.1, Rsa1.0_00844.1_g00006.1, Rsa1.0_00854.1_g00003.1, Rsa1.0_00865.1_g00011.1, Rsa1.0_00876.1_g00013.1, Rsa1.0_00893.1_g00007.1, Rsa1.0_00897.1_g00002.1,
Rsa1.0_00897.1_g00011.1, Rsa1.0_00923.1_g00020.1, Rsa1.0_00935.1_g00007.1, Rsa1.0_00944.1_g00008.1, Rsa1.0_00945.1_g00004.1, Rsa1.0_00952.1_g00002.1, Rsa1.0_00961.1_g00009.1, Rsa1.0_00974.1_g00007.1, Rsa1.0_00997.1_g00005.1, Rsa1.0_00997.1_g00006.1, Rsa1.0_00998.1_g00008.1, Rsa1.0_01019.1_g00001.1, Rsa1.0_01048.1_g00008.1, Rsa1.0_01061.1_g00004.1, Rsa1.0_01061.1_g00005.1, Rsa1.0_01104.1_g00015.1, Rsa1.0_01144.1_g00005.1, Rsa1.0_01151.1_g00002.1, Rsa1.0_01153.1_g00004.1, Rsa1.0_01172.1_g00007.1, Rsa1.0_01172.1_g00008.1, Rsa1.0_01183.1_g00008.1, Rsa1.0_01186.1_g00008.1, Rsa1.0_01237.1_g00003.1, Rsa1.0_01307.1_g00008.1,
Rsa1.0_01380.1_g00004.1, Rsa1.0_01386.1_g00002.1, Rsa1.0_01388.1_g00004.1, Rsa1.0_01413.1_g00001.1, Rsa1.0_01419.1_g00015.1, Rsa1.0_01494.1_g00001.1, Rsa1.0_01526.1_g00010.1, Rsa1.0_01566.1_g00004.1, Rsa1.0_01569.1_g00002.1, Rsa1.0_01598.1_g00007.1, Rsa1.0_01634.1_g00003.1, Rsa1.0_01651.1_g00001.1, Rsa1.0_01662.1_g00008.1, Rsa1.0_01692.1_g00003.1, Rsa1.0_01735.1_g00002.1, Rsa1.0_01768.1_g00006.1, Rsa1.0_01781.1_g00002.1, Rsa1.0_01836.1_g00003.1, Rsa1.0_01836.1_g00008.1, Rsa1.0_01879.1_g00001.1, Rsa1.0_01883.1_g00002.1, Rsa1.0_01894.1_g00003.1, Rsa1.0_01896.1_g00011.1, Rsa1.0_01898.1_g00007.1, Rsa1.0_01924.1_g00004.1,
Rsa1.0_01930.1_g00002.1, Rsa1.0_01933.1_g00001.1, Rsa1.0_01951.1_g00005.1, Rsa1.0_01951.1_g00006.1, Rsa1.0_01996.1_g00001.1, Rsa1.0_01996.1_g00002.1, Rsa1.0_02008.1_g00006.1, Rsa1.0_02109.1_g00005.1, Rsa1.0_02129.1_g00001.1, Rsa1.0_02161.1_g00009.1, Rsa1.0_02173.1_g00001.1, Rsa1.0_02204.1_g00008.1, Rsa1.0_02319.1_g00006.1, Rsa1.0_02365.1_g00004.1, Rsa1.0_02365.1_g00005.1, Rsa1.0_02506.1_g00006.1, Rsa1.0_02532.1_g00009.1, Rsa1.0_02557.1_g00001.1, Rsa1.0_02672.1_g00005.1, Rsa1.0_02688.1_g00002.1, Rsa1.0_02802.1_g00001.1, Rsa1.0_02805.1_g00007.1, Rsa1.0_02807.1_g00007.1, Rsa1.0_02807.1_g00008.1, Rsa1.0_02834.1_g00003.1,
Rsa1.0_02834.1_g00004.1, Rsa1.0_02852.1_g00001.1, Rsa1.0_02860.1_g00002.1, Rsa1.0_02879.1_g00001.1, Rsa1.0_02949.1_g00001.1, Rsa1.0_02991.1_g00008.1, Rsa1.0_02991.1_g00009.1, Rsa1.0_02996.1_g00004.1, Rsa1.0_03008.1_g00003.1, Rsa1.0_03008.1_g00004.1, Rsa1.0_03073.1_g00002.1, Rsa1.0_03257.1_g00002.1, Rsa1.0_03282.1_g00005.1, Rsa1.0_03355.1_g00003.1, Rsa1.0_03376.1_g00001.1, Rsa1.0_03384.1_g00002.1, Rsa1.0_03387.1_g00004.1, Rsa1.0_03562.1_g00003.1, Rsa1.0_03598.1_g00002.1, Rsa1.0_03631.1_g00006.1, Rsa1.0_03738.1_g00003.1, Rsa1.0_03820.1_g00001.1, Rsa1.0_03878.1_g00002.1, Rsa1.0_03900.1_g00001.1, Rsa1.0_03900.1_g00002.1,
Rsa1.0_03955.1_g00003.1, Rsa1.0_03955.1_g00004.1, Rsa1.0_03972.1_g00004.1, Rsa1.0_04032.1_g00002.1, Rsa1.0_04063.1_g00002.1, Rsa1.0_04111.1_g00004.1, Rsa1.0_04116.1_g00001.1, Rsa1.0_04125.1_g00001.1, Rsa1.0_04161.1_g00002.1, Rsa1.0_04161.1_g00003.1, Rsa1.0_04215.1_g00001.1, Rsa1.0_04288.1_g00003.1, Rsa1.0_04371.1_g00001.1, Rsa1.0_04593.1_g00004.1, Rsa1.0_04822.1_g00001.1, Rsa1.0_05122.1_g00003.1, Rsa1.0_05428.1_g00001.1, Rsa1.0_05747.1_g00001.1, Rsa1.0_05812.1_g00004.1, Rsa1.0_05881.1_g00001.1, Rsa1.0_06492.1_g00003.1, Rsa1.0_06524.1_g00002.1, Rsa1.0_06848.1_g00001.1

Regulon: Rsa1.0_01419.1_g00018.1 targets
